Organism: Eucalyptus grandis
Source: EgrandisCyc enzyme list, placed on PMN pathways by enzyme name (computationally predicted pathway/genome database)

Steps:
1. 3-phospho-D-glycerate + NAD+ <=> H+ + 3-phosphooxypyruvate + NADH (EC 1.1.1.95)
   enzyme: D-3-phosphoglycerate dehydrogenase, encoded by Eucgr.G01368, Eucgr.H03229, Eucgr.H03230, Eucgr.G01359, Eucgr.H03220, Eucgr.G01365, Eucgr.L02314, Eucgr.E00620, Eucgr.D02002, Eucgr.F02299, Eucgr.F04070, Eucgr.F04000, Eucgr.J00710, Eucgr.C03233
2. L-glutamate + 3-phosphooxypyruvate <=> O-phospho-L-serine + 2-oxoglutarate (EC 2.6.1.52)
   enzyme: 3-phosphoserine aminotransferase, encoded by Eucgr.I02231
3. O-phospho-L-serine + H2O => L-serine + phosphate (EC 3.1.3.3; location: periplasm (sensu Gram-negative Bacteria), cytosol)
   no enzyme is linked to this step in the database

Genes (15): Eucgr.G01368, Eucgr.H03229, Eucgr.H03230, Eucgr.G01359, Eucgr.H03220, Eucgr.G01365, Eucgr.L02314, Eucgr.E00620, Eucgr.D02002, Eucgr.F02299, Eucgr.F04070, Eucgr.F04000, Eucgr.J00710, Eucgr.C03233, Eucgr.I02231

This is the pathway L-serine biosynthesis I

Identifier: SERSYN-PWY
Pathway class: L-serine Biosynthesis
Linked pathways: 3-phospho-D-glycerate -> glycolysis I (from glucose 6-phosphate); L-serine -> L-tryptophan biosynthesis -> glycine biosynthesis I -> L-cysteine biosynthesis I; 3-phospho-D-glycerate -> Glycolysis
Evidence in the reference record: experimental

Summary (from the reference record of this pathway):
Serine biosynthesis in plants proceeds by two pathways, the so called phosphorylated pathway and the glycolate pathway. In the phosphorylated pathway (depicted here), serine is derived from 3-phosphoglycerate, an intermediate of glycolysis. This pathway also operates in bacteria, yeast, and animals. In the glycolate pathway, which is part of photorespiration (photorespiration), serine is derived from glycolate via glycine. The glycolate pathway dominates in the photosynthetic tissues. Most of the serine produced in this pathway continues with the photorespiration pathway and is returned to Calvin cycle via hydroxypyruvate and glycerate. The phosphorylated pathway is thought to contribute to serine biosynthesis in the dark and in non-photosynthetic tissues. Genes of the phosphorylated pathway are upregulated by high salinity, flood and cold. It indicates that the phosphorylated pathway is also important in supplying serine under environmental stresses.
